L-cysteine biosynthesis in Compostibacillus humi

Class: Amino-acid biosynthesis. Proteins placed by automatic annotation (unreviewed entries).

Sub-pathway: L-cysteine from L-serine
Step 1 of 2: serine O-acetyltransferase (EC 2.3.1.30). Genes: cysE (GCM10010978_21240, A0A8J2XET5)
  L-serine + acetyl-CoA = O-acetyl-L-serine + CoA [RHEA:24560]
Step 2 of 2: cysteine synthase (EC 2.5.1.47). Genes: GCM10010978_31240 (A0A8J2TQK9)
  O-acetyl-L-serine + hydrogen sulfide = L-cysteine + acetate [RHEA:14829]
